One subsystem of EMBL GEMs Escherichia vulneris NBRC 102420, a genome-scale metabolic model of Escherichia vulneris NBRC 102420: 15 reactions and 19 genes.
The model file names no subsystems; reactions are grouped by the subsystem or pathway that their identifiers have in BiGG, VMH, KEGG or MetaCyc, so a group may be only a fragment of its pathway.

1. Homoserine O-succinyltransferase, EC 2.3.1.46
   L-Homoserine + Succinyl-CoA -> Coenzyme A + O-Succinyl-L-homoserine  (cytosol)
   Genes: WP_042388957.1

2. O-succinylhomoserine lyase (L-cysteine), EC 2.5.1.48
   L-Cysteine + O-Succinyl-L-homoserine -> L-Cystathionine + H+ + Succinate  (cytosol)
   Genes: WP_042394627.1

3. Cystathionine g lyase, EC 4.4.1.1
   L-Cystathionine + H2O -> 2-Oxobutanoate + L-Cysteine + Ammonium  (cytosol)
   Genes: WP_042388598.1

4. Cystathionine b-lyase, EC 4.4.1.8
   L-Cystathionine + H2O -> L-Homocysteine + Ammonium + Pyruvate  (cytosol)
   Genes: metC [WP_042390356_1] or WP_042393705.1 or WP_077776510.1

5. Homocysteine S-methyltransferase, EC 2.1.1.10
   S-Adenosyl-L-methionine + L-Homocysteine -> S-Adenosyl-L-homocysteine + H+ + L-Methionine  (cytosol)
   Genes: WP_042391679.1

6. S-adenosylhomocysteine nucleosidase, EC 3.2.2.9
   S-Adenosyl-L-homocysteine + H2O -> Adenine + S-Ribosyl-L-homocysteine  (cytosol)
   Genes: mtnN [WP_042390597_1] or WP_042390599.1

7. S-ribosylhomocysteine cleavage enzyme, EC 4.4.1.21
   S-Ribosyl-L-homocysteine -> 4,5-dihydroxy-2,3-pentanedione + L-Homocysteine  (cytosol)
   Genes: luxS [WP_042387630_1]

8. 4,5-dihydroxy-2,3-pentanedione cyclization (spontaneous)
   4,5-dihydroxy-2,3-pentanedione -> H2O + 4-hydroxy-5-methyl-3(2H)-furanone  (cytosol)
   Genes: none (spontaneous)

9. Homocysteine Methyltransferase, EC 2.1.1.10
   L-Homocysteine + S-Methyl-L-methionine -> H+ + 2 L-Methionine  (cytosol)
   Genes: WP_042391679.1

10. Methionine adenosyltransferase, EC 2.5.1.6
   ATP + H2O + L-Methionine -> S-Adenosyl-L-methionine + Phosphate + Diphosphate  (cytosol)
   Genes: WP_042388103.1

11. Cytosine 5 methyltransferase, EC 2.1.1.37
   S-Adenosyl-L-methionine + Cytosine <-> S-Adenosyl-L-homocysteine + H+ + 5-Methylcytosine  (cytosol)

12. Methionine synthase, EC 2.1.1.13
   5-Methyltetrahydrofolate + L-Homocysteine -> H+ + L-Methionine + 5,6,7,8-Tetrahydrofolate  (cytosol)
   Genes: WP_042388945.1 or WP_042392164.1 or WP_042394892.1

13. METS, EC 2.1.1.13
   5-Methyltetrahydrofolate + L-Homocysteine -> L-Methionine + 5,6,7,8-Tetrahydrofolate  (cytosol)
   Genes: WP_042388945.1 or WP_042394892.1

14. L-methionine-S-oxide reductase, EC 1.8.4.14
   L-Methionine Sulfoxide + Reduced thioredoxin -> H2O + L-Methionine + Oxidized thioredoxin  (cytosol)
   Genes: (WP_042388438.1 and trxA [WP_042394997_1]) or (WP_042388438.1 and WP_042395483.1) or (WP_042394021.1 and trxA [WP_042394997_1]) or (WP_042394021.1 and WP_042395483.1)

15. L-methionine-R-sulfoxide reductase, EC 1.8.4.14
   L-methionine-R-sulfoxide + Reduced thioredoxin -> H2O + L-Methionine + Oxidized thioredoxin  (cytosol)
   Genes: (msrB [WP_042392943_1] and trxA [WP_042394997_1]) or (msrB [WP_042392943_1] and WP_042395483.1)

Genes: mtnN, WP_042390599.1, WP_042388598.1, metC, WP_042393705.1, WP_077776510.1, WP_042391679.1, WP_042388957.1, WP_042388103.1, WP_042388945.1, WP_042392164.1, WP_042394892.1, WP_042388438.1, trxA, WP_042395483.1, WP_042394021.1, msrB, luxS, WP_042394627.1

Subsystem: Methionine Metabolism